Organism: Geobacter sulfurreducens PCA. Proteins placed by automatic annotation (unreviewed entries).

Sub-pathway: (S)-dihydroorotate from bicarbonate
Step 1 of 3: carbamoyl-phosphate synthase (glutamine-hydrolyzing) (EC 6.3.5.5); glutaminase (EC 3.5.1.2). Genes: carA (GSU1273, Q74DP3)
  hydrogencarbonate + L-glutamine + 2 ATP + H2O = carbamoyl phosphate + L-glutamate + 2 ADP + phosphate + 2 H(+) [RHEA:18633]
  L-glutamine + H2O = L-glutamate + NH4(+) [RHEA:15889]
Step 1 of 3: carbamoyl-phosphate synthase (glutamine-hydrolyzing) (EC 6.3.5.5); carbamoyl-phosphate synthase (ammonia) (EC 6.3.4.16). Genes: carB (GSU1276, Q74DP0)
  hydrogencarbonate + L-glutamine + 2 ATP + H2O = carbamoyl phosphate + L-glutamate + 2 ADP + phosphate + 2 H(+) [RHEA:18633]
  hydrogencarbonate + NH4(+) + 2 ATP = carbamoyl phosphate + 2 ADP + phosphate + 2 H(+) [RHEA:18029]

Sub-pathway: UMP from orotate
Step 1 of 2: orotate phosphoribosyltransferase (EC 2.4.2.10). Genes: pyrE (GSU1637, Q74CN6)
  orotidine 5'-phosphate + diphosphate = orotate + 5-phospho-alpha-D-ribose 1-diphosphate [RHEA:10380]

Not placed at a step:
Other members. Genes: pyrK (GSU1756, Q74CB8)

Pathway: UMP biosynthesis via de novo pathway (pyrimidine metabolism) in Geobacter sulfurreducens PCA.
